Organism: Sphingomonas ginkgonis. Proteins placed by automatic annotation (unreviewed entries).

Sub-pathway: glutaryl-CoA from L-lysine
Step 6 of 6: dihydrolipoyllysine-residue succinyltransferase (EC 2.3.1.61). Genes: odhB (HMF7854_13790, A0A3R9WU00)
  N(6)-[(R)-dihydrolipoyl]-L-lysyl-[protein] + succinyl-CoA = N(6)-[(R)-S(8)-succinyldihydrolipoyl]-L-lysyl-[protein] + CoA [RHEA:15213]

Pathway: L-lysine degradation via saccharopine pathway (amino-acid degradation) in Sphingomonas ginkgonis.
